Pyruvate oxidation in Mesorhizobium japonicum MAFF 303099

Genome GCF_000009625.1 (Alphaproteobacteria); 5 of 10 orthologous groups present.

- AcoB, Pyruvate/2-oxoglutarate/acetoin dehydrogenase complex, dehydrogenase (E1) component, beta subunit (COG0022; EC 1.2.4.1): MAFF_RS02565 (WP_010909332.1, 461 aa), MAFF_RS15320 (WP_010911829.1, 332 aa), MAFF_RS18465 (WP_010912464.1, 337 aa)
- AceF, Pyruvate/2-oxoglutarate dehydrogenase complex, dihydrolipoamide acyltransferase (E2) component (COG0508; EC 2.3.1.12): MAFF_RS02565 (WP_010909332.1, 461 aa), MAFF_RS02570 (WP_010909333.1, 453 aa), MAFF_RS15315 (WP_010911828.1, 454 aa), MAFF_RS17800 (WP_010912331.1, 424 aa), MAFF_RS18460 (WP_010912463.1, 438 aa)
- PorG, Pyruvate:ferredoxin oxidoreductase or related 2-oxoacid:ferredoxin oxidoreductase, gamma subunit (COG1014; EC 1.2.7.1): MAFF_RS21205 (WP_010913009.1, 1159 aa), MAFF_RS22315 (WP_010913237.1, 518 aa)
- AcoA, TPP-dependent pyruvate or acetoin dehydrogenase subunit alpha (COG1071; EC 1.2.4.1): MAFF_RS02560 (WP_010909331.1, 345 aa), MAFF_RS15325 (WP_010911830.1, 342 aa), MAFF_RS18470 (WP_010912465.1, 410 aa)
- AceE, Pyruvate dehydrogenase complex, dehydrogenase (E1) component (COG2609; EC 1.2.4.1): MAFF_RS00155 (WP_010916231.1, 792 aa)
Not found in this genome: PorA (COG0674), PorB (COG1013), PorD (COG1144), PflD (COG1882), PDC1 (COG3961)
